Glutathione metabolism in Ktedonosporobacter rubrisoli

Class: Sulfur metabolism. Proteins placed by automatic annotation (unreviewed entries).

Member: gamma-glutamyltransferase (EC 2.3.2.2); glutathione gamma-glutamate hydrolase (EC 3.4.19.13). Genes: ggt (EPA93_19325, A0A4P6JRE5), ggt (EPA93_44850, A0A4P6K431)
  an N-terminal (5-L-glutamyl)-[peptide] + an alpha-amino acid = 5-L-glutamyl amino acid + an N-terminal L-alpha-aminoacyl-[peptide] [RHEA:23904]
  an S-substituted glutathione + H2O = an S-substituted L-cysteinylglycine + L-glutamate [RHEA:59468]
  glutathione + H2O = L-cysteinylglycine + L-glutamate [RHEA:28807]
